DTTP biosynthesis in Neorickettsia risticii str. Illinois

Class: Pyrimidine metabolism. Proteins placed by automatic annotation (unreviewed entries).

Member: thymidylate synthase (FAD) (EC 2.1.1.148). Genes: thyX (NRI_0159, C6V437)
  dUMP + (6R)-5,10-methylene-5,6,7,8-tetrahydrofolate + NADPH + H(+) = dTMP + (6S)-5,6,7,8-tetrahydrofolate + NADP(+) [RHEA:29043]
